Pentose and glucuronate interconversions - Tenacibaculum dicentrarchi
KEGG pathway tdi00040
Organism: Tenacibaculum dicentrarchi (Prokaryotes > Bacteria > Bacteroidota > Tenacibaculum)
Projected from a reference pathway through KEGG orthologs, so not all of it need apply to this organism.
Class: Metabolism > Carbohydrate metabolism

[Reactions]
- UDP-glucose <=> UDP-glucuronate. UDP-glucose + H2O + 2 NAD+ <=> UDP-glucuronate + 2 NADH + 2 H+ (R00286, EC 1.1.1.22). Catalysed by UDPglucose 6-dehydrogenase: AUW17_02335.
- 2,5-Dioxopentanoate => 2-Oxoglutarate. 2,5-Dioxopentanoate + NADP+ + H2O <=> 2-Oxoglutarate + NADPH + H+ (R00264, EC 1.2.1.26). Catalysed by 2,5-dioxopentanoate dehydrogenase: AUW17_01990.
- D-Ribulose 5-phosphate <=> D-Xylulose 5-phosphate (R01529, EC 5.1.3.1). Catalysed by ribulose-phosphate 3-epimerase: AUW17_01415.
